tyrosine degradation I

Organism: Synechocystis sp. PCC 6803
Source: Plant Reactome R-SPC-1119506

Inferred computationally, by protein orthology, from the curated rice pathway; names of forms and residue numbers follow that pathway's proteins.

Part of: Amino acid catabolism

Steps, following the curated links (steps without a link are placed after those that make their inputs):

Step 1. Maleylacetoacetate isomerase
Reaction: 4MAA -> 4FAA
Compartment: cytosol
Enzyme or catalyst: gst1, maleylacetoacetate isomerase activity (EC 5.2.1.2)
Where:
  4MAA = 4-maleylacetoacetate
  4FAA = 4-fumarylacetoacetate(2-)
Followed by: step 2

Step 2. Fumarylacetoacetase
Reaction: H2O + 4FAA -> fumarate + ACA
Compartment: mitochondrion
Enzyme or catalyst: hpcE, fumarylacetoacetase activity (EC 3.7.1.2)
Where:
  fumarate = fumaric acid
  ACA = acetoacetic acid

Step 3. Conversion of HPP to HGTA
Reaction: HPP + O2 -> CO2 + HGTA
Compartment: cytosol
Enzyme or catalyst: slr0090, 4-hydroxyphenylpyruvate dioxygenase activity (EC 1.13.11.27)
Where:
  HPP = 3-(4-hydroxyphenyl)pyruvate
  HGTA = homogentisate
Leads on, in another pathway, to: Conversion of HGTA to MPBQ (in Vitamin E biosynthesis)

Step 4. Tyrosine aminotransferase
Reaction: L-Tyr [plastid] + 2OG [plastid stroma] -> L-Glu [plastid stroma] + p-hydroxyphenylpyruvate [plastid]
Enzyme or catalyst: Homologues of transaminase / tyrosine transaminase [plastid], L-tyrosine:2-oxoglutarate transaminase activity (EC 2.6.1.5)
Where:
  L-Tyr = L-tyrosine zwitterion
  2OG = 2-oxoglutarate(2-)
  L-Glu = L-glutamate(1-)
  p-hydroxyphenylpyruvate = 4-hydroxyphenylpyruvic acid
  Homologues of transaminase / tyrosine transaminase = any of sll0938, aspC

Genes (5): aspC, gst1, hpcE, sll0938, slr0090